Organism: Cutibacterium avidum ATCC 25577. Proteins placed by automatic annotation (unreviewed entries).

Sub-pathway: FMN from riboflavin (ATP route)
Step 1 of 1: riboflavin kinase (EC 2.7.1.26); FAD synthase (EC 2.7.7.2). Genes: ribF (HMPREF9153_0110, G4CUA4)
  riboflavin + ATP = FMN + ADP + H(+) [RHEA:14357]
  FMN + ATP + H(+) = FAD + diphosphate [RHEA:17237]

Pathway: FMN biosynthesis (cofactor biosynthesis) in Cutibacterium avidum ATCC 25577.
